Responses to stimuli: abiotic stimuli and stresses

Organism: Cucumis melo
Source: Plant Reactome R-CML-8932729; GO: response to stimulus (GO:0050896)

Inferred computationally, by protein orthology, from the curated rice pathway; names of forms and residue numbers follow that pathway's proteins.

Sub-pathways:
- Response to cold temperature
- Response to submergence
- Response to Drought
- Flowering under drought stress
- Response to heavy metals
- Response to salinity
- Gravitropism under normal or artificial gravity environments

Genes (sub-pathways included) (188): CCD7, CCD8, CmDLC, LOC103482544, LOC103482707, LOC103482708, LOC103482841, LOC103482897, LOC103483118, LOC103483593, LOC103483673, LOC103484041, LOC103484042, LOC103484325, LOC103484355, LOC103484598, LOC103484790, LOC103484983, LOC103485270, LOC103485376, LOC103485382, LOC103485522, LOC103486239, LOC103486289, LOC103486425, LOC103486585, LOC103486778, LOC103486988, LOC103486994, LOC103487002, LOC103487548, LOC103487788, LOC103487842, LOC103487870, LOC103487881, LOC103487883, LOC103487922, LOC103488347, LOC103488407, LOC103488507, LOC103488791, LOC103488818, LOC103489142, LOC103489254, LOC103490037, LOC103490293, LOC103490354, LOC103490581, LOC103490952, LOC103490987, LOC103491188, LOC103491189, LOC103491262, LOC103491314, LOC103491512, LOC103492165, LOC103492192, LOC103492201, LOC103492226, LOC103492286, LOC103492556, LOC103492573, LOC103492696, LOC103493037, LOC103493207, LOC103493553, LOC103493569, LOC103493668, LOC103493754, LOC103493851, LOC103494122, LOC103494219, LOC103494919, LOC103495217, LOC103495243, LOC103495320, LOC103495463, LOC103495493, LOC103495717, LOC103495722, LOC103495723, LOC103496061, LOC103496253, LOC103497020, LOC103497023, LOC103497075, LOC103497127, LOC103497364, LOC103497409, LOC103497917, LOC103497941, LOC103498412, LOC103499073, LOC103499539, LOC103499713, LOC103499923, LOC103501341, LOC103501344, LOC103501476, LOC103501600, LOC103501888, LOC103502521, LOC103502624, LOC103502820, LOC103502912, LOC103503374, LOC103503931, LOC103504113, LOC103504120, LOC103504520, LOC103504550, LOC103504571, LOC103504619, MELO3C002754.2, MELO3C003812.2, MELO3C003992.2, MELO3C004181.2, MELO3C004208.2, MELO3C005396.2, MELO3C005719.2, MELO3C005783.2, MELO3C005795.2, MELO3C005972.2, MELO3C006552.2, MELO3C006717.2, MELO3C007155.2, MELO3C007188.2, MELO3C007809.2, MELO3C008299.2, MELO3C008882.2, MELO3C009465.2, MELO3C009676.2, MELO3C009677.2, MELO3C009892.2, MELO3C010349.2, MELO3C010500.2, MELO3C010632.2, MELO3C010773.2, MELO3C010775.2, MELO3C010985.2, MELO3C011052.2, MELO3C011576.2, MELO3C012248.2, MELO3C013141.2, MELO3C013923.2, MELO3C014324.2, MELO3C014527.2, MELO3C014812.2, MELO3C015456.2, MELO3C015804.2, MELO3C016139.2, MELO3C016281.2, MELO3C016333.2, MELO3C017414.2, MELO3C017624.2, MELO3C017638.2, MELO3C017848.2, MELO3C018049.2, MELO3C018429.2, MELO3C018720.2, MELO3C019102.2, MELO3C019799.2, MELO3C020701.2, MELO3C020718.2, MELO3C020719.2, MELO3C021421.2, MELO3C021426.2, MELO3C021848.2, MELO3C022917.2, MELO3C023310.2, MELO3C023976.2, MELO3C024175.2, MELO3C024482.2, MELO3C024540.2, MELO3C025768.2, MELO3C026158.2, MELO3C026951.2, MELO3C026955.2, MELO3C027075.2, MELO3C027083.2, MELO3C034031.2, NIP2-2, NIP5-2, PIP2-10, PIP2-3, PIP2-4, PIP2-9, mirk
Oryza sativa Japonica Group genes: CPK13, CPK5, RBOHE, RBOHF